One subsystem of Path2Models BMID000000140573, a genome-scale metabolic model of Coccidioides posadasii (strain C735): 2 reactions and 2 genes.
The model assigns no subsystems; reactions are grouped by the KEGG pathway of their KEGG reaction, so a group may be only a fragment of its pathway. Arrows are two-way because the pipeline did not curate directions.

reaction | equation | compartment | EC | gene rule | PMID
R07810_c | H2O + MNXM7904 ⇌ N-acetyl-D-galactosamine + MNXM9325 | intracellular | 3.2.1.52 | CPC735_052670 or CPC735_069070 | -
R07809_c | H2O + MNXM9280 ⇌ N-acetyl-D-galactosamine + MNXM9325 | intracellular | 3.2.1.52 | CPC735_052670 or CPC735_069070 | -

Subsystem: Glycosaminoglycan degradation